A KEGG organism pathway
Organism: Pseudomonas zeae (Prokaryotes > Bacteria > other Gammaproteobacteria > Pseudomonas)
The steps and any description are KEGG's general ones. This genome's genes are matched to them by orthology.

Interactions and regulation (reference wiring, genes placed by orthology):
  Key: -> activation, -| inhibition, => induced expression, =| repressed expression, --- binding, -+- dissociation, ..> indirect effect, -/- lost interaction, ... state change.
  Orthophosphate is linked to phoR (relation type not given)
  phoR -> phoB (phosphorylation)
  Magnesium cation is linked to HU754_022385 [phoQ] (relation type not given)
  HU754_022385 [phoQ] -> HU754_022390 [phoP] (phosphorylation)
  HU754_022390 [phoP] => HU754_010440 [pagO]
  Polymyxin B is linked to HU754_022385 [phoQ] (relation type not given)
  Potassium cation is linked to HU754_002345 [envZ] (relation type not given)
  HU754_002345 [envZ] -> ompR (phosphorylation)
  HU754_022410 [rstB] -> HU754_022415 [rstA] (phosphorylation)
  creC -> creB (phosphorylation)
  HU754_008940 [cpxR] => HU754_008335 [degP]
  D-Glucose is linked to HU754_011275 [rcsC] group (HU754_011275 [rcsC], HU754_011285 [rcsC], HU754_026225 [rcsC], HU754_026230 [rcsC]) (relation type not given)
  csrA => HU754_022305 [barA]
  HU754_022305 [barA] -> uvrY (phosphorylation)
  Copper is linked to HU754_002070 [cusS] group (HU754_002070 [cusS], HU754_011375 [cusS], HU754_020520 [cusS], HU754_024705 [cusS]) (relation type not given)
  HU754_002070 [cusS] group -> HU754_002065 [cusR] group (HU754_002065 [cusR], HU754_011380 [cusR], HU754_020515 [cusR], HU754_024700 [cusR]) (phosphorylation)
  HU754_014500 [evgS] group (HU754_014500 [evgS], HU754_019725 [evgS], HU754_019765 [evgS], HU754_021120 [evgS]) -> HU754_019730 [evgA] group (HU754_019730 [evgA], HU754_019770 [evgA], HU754_021115 [evgA], HU754_023815 [evgA]) (phosphorylation)
  L-Noradrenaline/L-Adrenaline -> HU754_016415 [qseC]/HU754_018210 [qseC]/HU754_020915 [qseC]
  HU754_016415 [qseC]/HU754_018210 [qseC]/HU754_020915 [qseC] -> HU754_016410 [qseB]/HU754_018205 [qseB]/HU754_020920 [qseB] (phosphorylation)
  HU754_016410 [qseB]/HU754_018205 [qseB]/HU754_020920 [qseB] => HU754_009185 [fliC]; HU754_009365 [fliA]; motA/HU754_009390 [motA]
  Potassium cation -> HU754_021385 [kdpD]
  HU754_021385 [kdpD] -> HU754_021380 [kdpE] (phosphorylation)
  HU754_021380 [kdpE] => kdpA; kdpB; kdpC; kdpF
  HU754_008285 [tctE] -> HU754_008280 [tctD] (phosphorylation)
  HU754_008280 [tctD] => HU754_008260 [tctA]; HU754_008265 [tctB]; HU754_008270 [tctC]
  L-Noradrenaline/L-Adrenaline is linked to HU754_016415 [qseC]/HU754_018210 [qseC]/HU754_020915 [qseC] (relation type not given)
  Colistin (INN)/Polymyxin B (INN) is linked to HU754_018310 [parS] (relation type not given)
  HU754_018310 [parS] -> HU754_018315 [parR] (phosphorylation)
  HU754_018315 [parR] =| HU754_014160 [oprD]/HU754_023320 [oprD]
  Fe-enterobactin is linked to HU754_022295 [pfeS] (relation type not given)
  HU754_022295 [pfeS] -> HU754_022300 [pfeR] (phosphorylation)
  HU754_029185 [algR] => HU754_006270 [algD]

Genes:
  phoR (HU754_000495): phosphate regulon sensor histidine kinase PhoR [K07636; EC 2.7.13.3]
  phoB (HU754_000490): phosphate regulon transcriptional regulator PhoB [K07657]
  HU754_003415: alkaline phosphatase family protein [K01113; EC 3.1.3.1]
  [EC:3.1.3.1]
  HU754_005435: alkaline phosphatase [K01113; EC 3.1.3.1]
  family: protein [K01113; EC 3.1.3.1]
  HU754_000535: phosphate ABC transporter substrate-binding protein PstS [K02040]
  pstS (HU754_003965): phosphate ABC transporter substrate-binding protein PstS [K02040]
  HU754_011230: phosphate ABC transporter substrate-binding/OmpA family protein [K02040]
  pstS (HU754_014545): phosphate ABC transporter substrate-binding protein PstS [K02040]
  HU754_022385: HAMP domain-containing protein [K07637; EC 2.7.13.3]
  HU754_022390: response regulator transcription factor [K07660]
  HU754_010440: EamA family transporter [K07790]
  HU754_002345: HAMP domain-containing protein [K07638; EC 2.7.13.3]
  ompR (HU754_002340): two-component system response regulator OmpR [K07659]
  HU754_008940: response regulator transcription factor [K07662]
  HU754_022410: HAMP domain-containing protein [K07639; EC 2.7.13.3]
  HU754_022415: response regulator [K07661]
  HU754_008335: DegQ family serine endoprotease [K04771; EC 3.4.21.107]
  creC (HU754_027775): two-component system sensor histidine kinase CreC [K07641; EC 2.7.13.3]
  creB (HU754_027780): two-component system response regulator CreB [K07663]
  HU754_016010: MdtA/MuxA family multidrug efflux RND transporter periplasmic adaptor subunit [K07799]
  HU754_016005: MdtB/MuxB family multidrug efflux RND transporter permease subunit [K07788]
  HU754_016000: efflux RND transporter permease subunit [K07789]
  arnB (HU754_015360): UDP-4-amino-4-deoxy-L-arabinose aminotransferase [K07806; EC 2.6.1.87]
  HU754_002070: heavy metal sensor histidine kinase [K07644; EC 2.7.13.3]
  HU754_011375: heavy metal sensor histidine kinase [K07644; EC 2.7.13.3]
  HU754_020520: heavy metal sensor histidine kinase [K07644; EC 2.7.13.3]
  HU754_024705: heavy metal sensor histidine kinase [K07644; EC 2.7.13.3]
  HU754_002065: heavy metal response regulator transcription factor [K07665]
  HU754_011380: heavy metal response regulator transcription factor [K07665]
  HU754_020515: heavy metal response regulator transcription factor [K07665]
  HU754_024700: heavy metal response regulator transcription factor [K07665]
  HU754_016415: sensor histidine kinase N-terminal domain-containing protein [K07645; EC 2.7.13.3]
  HU754_018210: sensor histidine kinase N-terminal domain-containing protein [K07645; EC 2.7.13.3]
  HU754_020915: sensor histidine kinase N-terminal domain-containing protein [K07645; EC 2.7.13.3]
  HU754_016410: response regulator [K07666]
  HU754_018205: response regulator [K07666]
  HU754_020920: response regulator [K07666]
  HU754_009185: flagellin FliC [K02406]
  HU754_009365: RNA polymerase sigma factor FliA [K02405]
  motA (HU754_003655): flagellar motor stator protein MotA [K02556]
  HU754_009390: flagellar motor protein [K02556]
  HU754_021385: sensor histidine kinase KdpD [K07646; EC 2.7.13.3]
  HU754_021380: response regulator [K07667]
  kdpA (HU754_021400): potassium-transporting ATPase subunit KdpA [K01546]
  kdpB (HU754_021395): potassium-transporting ATPase subunit KdpB [K01547; EC 7.2.2.6]
  kdpC (HU754_021390): potassium-transporting ATPase subunit KdpC [K01548]
  kdpF (HU754_021405): K(+)-transporting ATPase subunit F [K01545]
  HU754_008285: sensor histidine kinase N-terminal domain-containing protein [K07649; EC 2.7.13.3]
  HU754_008280: response regulator [K07774]
  HU754_008260: tripartite tricarboxylate transporter permease [K07793]
  HU754_008265: tripartite tricarboxylate transporter TctB family protein [K07794]
  HU754_008270: tripartite tricarboxylate transporter substrate binding protein [K07795]
  HU754_001390: COX15/CtaA family protein [K02259; EC 1.17.99.9]
  dnaA (HU754_001040): chromosomal replication initiator protein DnaA [K02313]
  mprF (HU754_007480): bifunctional lysylphosphatidylglycerol flippase/synthetase MprF [K14205; EC 2.3.2.3]
  HU754_018310: HAMP domain-containing protein [K18072; EC 2.7.13.3]
  HU754_018315: response regulator [K18073]
  HU754_014160: OprD family porin [K18093; EC 3.4.21.-]
  HU754_023320: OprD family porin [K18093; EC 3.4.21.-]
  HU754_018820: VanW family protein [K18346]
  HU754_022295: sensor histidine kinase [K19609; EC 2.7.13.3]
  HU754_022300: response regulator transcription factor [K19610]
  HU754_029185: LytTR family DNA-binding domain-containing protein [K08083]
  HU754_006270: UDP-glucose/GDP-mannose dehydrogenase family protein [K00066; EC 1.1.1.132]
  HU754_011275: response regulator [K07677; EC 2.7.13.3]
  HU754_011285: response regulator [K07677; EC 2.7.13.3]
  HU754_026225: response regulator [K07677; EC 2.7.13.3]
  HU754_026230: response regulator [K07677; EC 2.7.13.3]
  HU754_011270: LuxR C-terminal-related transcriptional regulator [K07687]
  HU754_014495: response regulator transcription factor [K07687]
  HU754_026235: response regulator transcription factor [K07687]
  HU754_026295: response regulator transcription factor [K07687]
  HU754_022305: response regulator [K07678; EC 2.7.13.3]
  uvrY (HU754_013345): UvrY/SirA/GacA family response regulator transcription factor [K07689]
  csrA (HU754_019425): carbon storage regulator CsrA [K03563]
  csrA (HU754_021680): carbon storage regulator CsrA [K03563]
  csrA (HU754_022580): carbon storage regulator CsrA [K03563]
  HU754_014500: transporter substrate-binding domain-containing protein [K07679; EC 2.7.13.3]
  HU754_019725: transporter substrate-binding domain-containing protein [K07679; EC 2.7.13.3]
  HU754_019765: transporter substrate-binding domain-containing protein [K07679; EC 2.7.13.3]
  HU754_021120: transporter substrate-binding domain-containing protein [K07679; EC 2.7.13.3]
  HU754_019730: response regulator transcription factor [K07690]
  HU754_019770: response regulator transcription factor [K07690]
  HU754_021115: response regulator transcription factor [K07690]
  HU754_023815: response regulator transcription factor [K07690]
  HU754_019870: beta-lactamase [K01467; EC 3.5.2.6]

Compounds on the reference map, across all species:
Oxygen; Orthophosphate; L-Glutamate; D-Glucose; Manganese; Oxaloacetate; Zinc cation; Succinate; L-Aspartate; L-Glutamine; Copper; Nitrite; D-Glucose 6-phosphate; Fumarate; (S)-Malate; Citrate; Acetoacetate; CO; Potassium cation; Nitrate; Hydrogen; Nickel; Magnesium cation; Ubiquinone; Nitric oxide; L-Noradrenaline; Nitrogen; L-Adrenaline; Menaquinone; L-Fucose; Trimethylamine N-oxide; Bacitracin; Tetrathionate; (3R)-3-Hydroxydodecanoyl-[acyl-carrier protein]; 2-Demethylmenaquinone; Fe-enterobactin; Vancomycin; Lead; Polymyxin B; N-(3-(S)-Hydroxybutyryl)homoserine lactone; 3-Hydroxy-palmitic acid methyl ester; Ramoplanin A2; Colistin sulfate; Fe3+; AI-2; 3',5'-Cyclic diGMP; CAI-1; 12-Methyltetradecanoic acid; cis-11-Methyl-2-dodecenoic acid; AIP-1; CSP; AIP-2; AIP-3; AIP-4; AgrD1 peptide

Name of this pathway: Two-component system - Pseudomonas zeae
KEGG pathway pze02020
Class: Environmental Information Processing > Signal transduction

Two-component signal transduction systems enable bacteria to sense, respond, and adapt to changes in their environment or in their intracellular state. Each two-component system consists of a sensor protein-histidine kinase (HK) and a response regulator (RR). In the prototypical two-component pathway, the sensor HK phosphorylates its own conserved His residue in response to a signal(s) in the environment. Subsequently, the phosphoryl group of HK is transferred onto a specific Asp residue on the RR. The activated RR can then effect changes in cellular physiology, often by regulating gene expression. Two-component pathways thus often enable cells to sense and respond to stimuli by inducing changes in transcription.

Related pathways:
  Oxidative phosphorylation; Peptidoglycan biosynthesis; Nitrogen metabolism; Bacterial chemotaxis; Flagellar assembly; Bacterial secretion system
